# O-Antigen nucleotide sugar biosynthesis - Chryseobacterium capnotolerans
KEGG pathway ccao00541
Organism: Chryseobacterium capnotolerans (Prokaryotes > Bacteria > Bacteroidota > Chryseobacterium)
Projected from a reference pathway through KEGG orthologs, so not all of it need apply to this organism.
Class: Metabolism > Glycan biosynthesis and metabolism

## CMP-KDO biosynthesis, ribulose-5P => CMP-KDO (module M00063, complete in this genome)
Step 1: D-Ribulose 5-phosphate <=> D-Arabinose 5-phosphate. D-Arabinose 5-phosphate <=> D-Ribulose 5-phosphate (R01530, EC 5.3.1.13). Catalysed by arabinose-5-phosphate isomerase: H5J24_07970.
Step 2: D-Arabinose 5-phosphate => 3-Deoxy-D-manno-octulosonate 8-phosphate. 3-Deoxy-D-manno-octulosonate 8-phosphate + Orthophosphate <=> Phosphoenolpyruvate + D-Arabinose 5-phosphate + H2O (R03254, EC 2.5.1.55). Catalysed by 2-dehydro-3-deoxyphosphooctonate aldolase (KDO 8-P synthase): kdsA (H5J24_08970).
Step 3: 3-Deoxy-D-manno-octulosonate 8-phosphate => 3-Deoxy-D-manno-octulosonate. 3-Deoxy-D-manno-octulosonate 8-phosphate + H2O <=> 3-Deoxy-D-manno-octulosonate + Orthophosphate (R03350, EC 3.1.3.45). Catalysed by 3-deoxy-D-manno-octulosonate 8-phosphate phosphatase (KDO 8-P phosphatase): H5J24_22835.
Step 4: 3-Deoxy-D-manno-octulosonate => CMP-3-deoxy-D-manno-octulosonate. CTP + 3-Deoxy-D-manno-octulosonate <=> Diphosphate + CMP-3-deoxy-D-manno-octulosonate (R03351, EC 2.7.7.38). Catalysed by 3-deoxy-manno-octulosonate cytidylyltransferase (CMP-KDO synthetase): kdsB (H5J24_08820).

## dTDP-L-Rha biosynthesis, Glc-1P => dTDP-L-Rha (module M00793, complete in this genome)
Step 1: D-Glucose 1-phosphate => dTDP-glucose. dTTP + D-Glucose 1-phosphate <=> Diphosphate + dTDP-glucose (R02328, EC 2.7.7.24). Catalysed by glucose-1-phosphate thymidylyltransferase: H5J24_19570, rfbA (H5J24_20780).
Step 2: dTDP-glucose => dTDP-4-oxo-6-deoxy-D-glucose. dTDP-glucose <=> dTDP-4-oxo-6-deoxy-D-glucose + H2O (R06513, EC 4.2.1.46). Catalysed by dTDP-glucose 4,6-dehydratase: rfbB (H5J24_20775).
Step 3: dTDP-4-oxo-6-deoxy-D-glucose <=> dTDP-4-dehydro-beta-L-rhamnose (R06514, EC 5.1.3.13). Catalysed by dTDP-4-dehydrorhamnose 3,5-epimerase: rfbC (H5J24_03340).
Step 4: dTDP-4-dehydro-beta-L-rhamnose => dTDP-L-rhamnose. dTDP-L-rhamnose + NADP+ <=> dTDP-4-dehydro-beta-L-rhamnose + NADPH + H+ (R02777, EC 1.1.1.133). Catalysed by dTDP-4-dehydrorhamnose reductase: rfbD (H5J24_24675).

## UDP-GalNAcA biosynthesis, UDP-GlcNAc => UDP-GalNAcA (module M01036, partly present)
Step 1: UDP-N-acetyl-alpha-D-glucosamine => UDP-N-acetyl-2-amino-2-deoxy-D-glucuronate. UDP-N-acetyl-alpha-D-glucosamine + 2 NAD+ + H2O <=> UDP-N-acetyl-2-amino-2-deoxy-D-glucuronate + 2 NADH + 2 H+ (R00421, EC 1.1.1.136). Catalysed by UDP-N-acetyl-D-glucosamine/UDP-N-acetyl-D-galactosamine dehydrogenase: H5J24_03245.
Step 2: UDP-N-acetyl-2-amino-2-deoxy-D-glucuronate <=> UDP-N-acetyl-D-galactosaminuronic acid. Reaction R08706. No gene is listed for this step.
Step 3: From the substrate of step 1: UDP-N-acetyl-alpha-D-glucosamine => UDP-N-acetyl-D-galactosamine. Reaction R00418. No gene is listed for this step.
Step 4: UDP-N-acetyl-D-galactosamine => UDP-N-acetyl-D-galactosaminuronic acid. UDP-N-acetyl-D-galactosamine + 2 NAD+ + H2O <=> UDP-N-acetyl-D-galactosaminuronic acid + 2 NADH + 2 H+ (R06894, EC 1.1.1.-). Catalysed by UDP-N-acetyl-D-glucosamine/UDP-N-acetyl-D-galactosamine dehydrogenase: H5J24_03245.

## Further reactions
- UDP-glucose => UDP-glucuronate. UDP-glucose + H2O + 2 NAD+ <=> UDP-glucuronate + 2 NADH + 2 H+ (R00286, EC 1.1.1.22). Catalysed by UDPglucose 6-dehydrogenase: H5J24_20770.
- UDP-2-acetamido-2-deoxy-alpha-D-ribo-hex-3-uluronate => UDP-2-acetamido-3-amino-2,3-dideoxy-alpha-D-glucuronate. UDP-2-acetamido-2-deoxy-alpha-D-ribo-hex-3-uluronate + L-Glutamate <=> UDP-2-acetamido-3-amino-2,3-dideoxy-alpha-D-glucuronate + 2-Oxoglutarate (R10141, EC 2.6.1.98). Catalysed by UDP-2-acetamido-2-deoxy-ribo-hexuluronate aminotransferase: H5J24_13300.
- D-Mannose 1-phosphate <=> GDP-mannose. GTP + D-Mannose 1-phosphate <=> Diphosphate + GDP-mannose (R00885, EC 2.7.7.13). Catalysed by mannose-1-phosphate guanylyltransferase: H5J24_03255, H5J24_22480.

## Modules complete in this genome
- CMP-KDO biosynthesis, ribulose-5P => CMP-KDO (M00063)
- dTDP-L-Rha biosynthesis, Glc-1P => dTDP-L-Rha (M00793)
